Lipoprotein biosynthesis (signal peptide cleavage) in Chromobacterium paludis

Class: Protein modification. Proteins placed by automatic annotation (unreviewed entries).

Other members. Genes: lspA (FYK34_12300, A0A5C1DHU3)
